2-deoxy-D-ribose 1-phosphate degradation in Mycobacterium tuberculosis variant bovis AF2122/97

Class: Carbohydrate degradation. Proteins placed by automatic annotation (unreviewed entries).

Sub-pathway: D-glyceraldehyde 3-phosphate and acetaldehyde from 2-deoxy-alpha-D-ribose 1-phosphate
Step 2 of 2: deoxyribose-phosphate aldolase (EC 4.1.2.4). Genes: deoC (BQ2027_MB0488, A0A679LC93)
  2-deoxy-D-ribose 5-phosphate = D-glyceraldehyde 3-phosphate + acetaldehyde [RHEA:12821]
